Autophagy - other - Zootermopsis nevadensis (dampwood termite)
KEGG pathway zne04136
Organism: Zootermopsis nevadensis (dampwood termite) (Eukaryotes > Animals > Insects > other Insecta)
Genes are placed on KEGG's reference pathway by orthology. The organism may not use every step.
Class: Cellular Processes > Transport and catabolism

Interactions and regulation (reference wiring, genes placed by orthology)
- raptor binds mTor.
- mTor binds Lst8.
- The complex of raptor + mTor + Lst8 inhibits the complex of Atg1 + Atg13 + Atg101/110841168 [ATG101] by phosphorylation.
- The complex of raptor + mTor + Lst8 activates Tap42.
- Tap42 activates mts.
- mts inhibits the complex of Atg1 + Atg13 + Atg101/110841168 [ATG101] by dephosphorylation.
- Atg1 activates Atg13.
- Atg13 binds Atg101/110841168 [ATG101].
- Pi3K59F activates 1-Phosphatidyl-D-myo-inositol by phosphorylation.
- Atg10 activates Atg12.
- Atg5 binds Atg12.
- 110827976 [ATG16L1] binds the complex of Atg12 + Atg5.
- The complex of 110827976 [ATG16L1] + Atg12 + Atg5 indirectly activates Atg8a.
- The complex of 110827976 [ATG16L1] + Atg12 + Atg5 activates Atg3.
- Atg3 activates Atg8a.
- Atg4b/Atg4a activates Atg8a.
- Atg4b/Atg4a inhibits the complex of Atg8a + Phosphatidylethanolamine.
- Atg7 activates Atg12 and Atg8a.

Genes
- raptor (110832472): regulatory-associated protein of mTOR [K07204]
- mTor (110840625): serine/threonine-protein kinase mTOR [K07203; EC 2.7.11.1]
- Lst8 (110840894): target of rapamycin complex subunit lst8 isoform X1 [K08266]
- Atg1 (110840817): serine/threonine-protein kinase unc-51 [K08269; EC 2.7.11.1]
- Atg13 (110836260): autophagy-related protein 13 homolog isoform X1 [K08331]
- Atg101 (110833013): autophagy-related protein 101-like [K19730]
- 110841168: autophagy-related protein 101-like [K19730]
- Tap42 (110827996): immunoglobulin-binding protein 1 isoform X1 [K17606]
- mts (110831023): serine/threonine-protein phosphatase 2A catalytic subunit alpha isoform isoform X1 [K04382; EC 3.1.3.16]
- Atg9 (110834029): autophagy-related protein 9A isoform X1 [K17907]
- 110832408: autophagy-related protein 2 homolog A-like [K17906]
- Atg2 (110834415): autophagy-related protein 2 homolog B-like isoform X1 [K17906]
- Atg18a (110832477): WD repeat domain phosphoinositide-interacting protein 2 isoform X1 [K17908]
- Atg6 (110830760): beclin-1-like protein [K08334]
- Pi3K59F (110837047): phosphatidylinositol 3-kinase catalytic subunit type 3 [K00914; EC 2.7.1.137]
- Vps15 (110834890): phosphoinositide 3-kinase regulatory subunit 4 isoform X1 [K08333; EC 2.7.11.1]
- Atg12 (110829957): autophagy protein 12-like [K08336]
- Atg5 (110838441): autophagy protein 5 isoform X1 [K08339]
- 110827976: autophagy-related protein 16-1 isoform X1 [K17890]
- Atg7 (110836570): ubiquitin-like modifier-activating enzyme ATG7 [K08337]
- Atg10 (110828683): ubiquitin-like-conjugating enzyme ATG10 [K17888]
- Atg3 (110836084): ubiquitin-like-conjugating enzyme ATG3 isoform X1 [K08343]
- Atg8a (110840790): gamma-aminobutyric acid receptor-associated protein [K08341]
- Atg4b (110827622): cysteine protease ATG4D isoform X1 [K08342; EC 3.4.22.-]
- Atg4a (110828169): cysteine protease ATG4B [K08342; EC 3.4.22.-]
